Heparan sulfate biosynthesis in Thamnophis sirtalis

Class: Glycan metabolism. Proteins placed by automatic annotation (unreviewed entries).

Member: [heparan sulfate]-glucosamine N-sulfotransferase (EC 2.8.2.8). Genes: LOC106547921 (A0A6I9Y2C2)
  alpha-D-glucosaminyl-[heparan sulfate](n) + 3'-phosphoadenylyl sulfate = N-sulfo-alpha-D-glucosaminyl-[heparan sulfate](n) + adenosine 3',5'-bisphosphate + 2 H(+) [RHEA:21980]
Member: protein xylosyltransferase (EC 2.4.2.26). Genes: XYLT2 (A0A6I9XYV5), LOC106554032 (A0A6I9YUX6)
  L-seryl-[protein] + UDP-alpha-D-xylose = 3-O-(beta-D-xylosyl)-L-seryl-[protein] + UDP + H(+) [RHEA:50192]
Other members. Genes: NDST2 (A0A6I9XZG9), LOC106550034 (A0A6I9YH38), LOC106554474 (A0A6I9YX65)
